Organism: Thermopolyspora flexuosa. Proteins placed by automatic annotation (unreviewed entries).

Sub-pathway: isopentenyl diphosphate from 1-deoxy-D-xylulose 5-phosphate
Step 1 of 6: 1-deoxy-D-xylulose-5-phosphate reductoisomerase (EC 1.1.1.267). Genes: dxr (FHX40_3215, A0A543J0Y4)
  2-C-methyl-D-erythritol 4-phosphate + NADP(+) = 1-deoxy-D-xylulose 5-phosphate + NADPH + H(+) [RHEA:13717]
Step 2 of 6: 2-C-methyl-D-erythritol 4-phosphate cytidylyltransferase (EC 2.7.7.60). Genes: ispD (FHX40_3626, A0A543J218)
  2-C-methyl-D-erythritol 4-phosphate + CTP + H(+) = 4-CDP-2-C-methyl-D-erythritol + diphosphate [RHEA:13429]
Step 3 of 6: 4-(cytidine 5'-diphospho)-2-C-methyl-D-erythritol kinase (EC 2.7.1.148). Genes: ispE (FHX40_0230, A0A543ISM6)
  4-CDP-2-C-methyl-D-erythritol + ATP = 4-CDP-2-C-methyl-D-erythritol 2-phosphate + ADP + H(+) [RHEA:18437]
Step 4 of 6: 2-C-methyl-D-erythritol 2,4-cyclodiphosphate synthase (EC 4.6.1.12). Genes: ispF (FHX40_3904, A0A543J2W8)
  4-CDP-2-C-methyl-D-erythritol 2-phosphate = 2-C-methyl-D-erythritol 2,4-cyclic diphosphate + CMP [RHEA:23864]
Step 5 of 6: (E)-4-hydroxy-3-methylbut-2-enyl-diphosphate synthase (flavodoxin) (EC 1.17.7.3). Genes: ispG (FHX40_3214, A0A543J0Y2)
  (2E)-4-hydroxy-3-methylbut-2-enyl diphosphate + oxidized [flavodoxin] + H2O + 2 H(+) = 2-C-methyl-D-erythritol 2,4-cyclic diphosphate + reduced [flavodoxin] [RHEA:43604]
Step 6 of 6: 4-hydroxy-3-methylbut-2-enyl diphosphate reductase (EC 1.17.7.4). Genes: ispH (FHX40_0344, A0A543ISX7)
  isopentenyl diphosphate + 2 oxidized [2Fe-2S]-[ferredoxin] + H2O = (2E)-4-hydroxy-3-methylbut-2-enyl diphosphate + 2 reduced [2Fe-2S]-[ferredoxin] + 2 H(+) [RHEA:24488]
  dimethylallyl diphosphate + 2 oxidized [2Fe-2S]-[ferredoxin] + H2O = (2E)-4-hydroxy-3-methylbut-2-enyl diphosphate + 2 reduced [2Fe-2S]-[ferredoxin] + 2 H(+) [RHEA:24825]

Pathway: isopentenyl diphosphate biosynthesis via DXP pathway (isoprenoid biosynthesis) in Thermopolyspora flexuosa.
